AGORA2 Lachnospiraceae nov ERR2230056: Plant polysaccharide degradation
Organism: Lachnospiraceae nov ERR2230056
4 reactions and 3 genes.
Reactions are grouped by the subsystem they have in other AGORA2 strains.

- H2O + Melibiose → D-Galactose + D-glucose in the cytoplasm. a-galactosidase (melibiose) (EC 3.2.1.22), encoded by ERR2230056.contigs.RAST.CDS.1918 or ERR2230056.contigs.RAST.CDS.2191.
- H2O + Stachyose ⇌ D-Galactose + Raffinose in the cytoplasm. a-galactosidase (stachyose) (EC 3.2.1.22), encoded by ERR2230056.contigs.RAST.CDS.2191 or ERR2230056.contigs.RAST.CDS.1918.
- H2O + Raffinose → D-Galactose + Sucrose in the cytoplasm. Raffinose galactohydrolase (EC 3.2.1.22), encoded by ERR2230056.contigs.RAST.CDS.2191 or ERR2230056.contigs.RAST.CDS.1918.
- H2O + Sucrose → D-Fructose + D-glucose in the cytoplasm. sucrose hydrolyzing enzyme (EC 3.2.1.26), encoded by ERR2230056.contigs.RAST.CDS.198.

Genes: ERR2230056.contigs.RAST.CDS.1918, ERR2230056.contigs.RAST.CDS.2191, ERR2230056.contigs.RAST.CDS.198